Organism: Marixanthomonas spongiae. Proteins placed by automatic annotation (unreviewed entries).

Sub-pathway: pyridoxal 5'-phosphate from pyridoxine 5'-phosphate
Step 1 of 1: pyridoxal 5'-phosphate synthase (EC 1.4.3.5). Genes: pdxH (DDV96_11585, A0A2U0HY39)
  pyridoxine 5'-phosphate + O2 = pyridoxal 5'-phosphate + H2O2 [RHEA:15149]
  pyridoxamine 5'-phosphate + O2 + H2O = pyridoxal 5'-phosphate + H2O2 + NH4(+) [RHEA:15817]

Pathway: pyridoxal 5'-phosphate salvage (cofactor metabolism) in Marixanthomonas spongiae.
